Phytoene biosynthesis in Pseudozyma flocculosa

Class: Carotenoid biosynthesis. Proteins placed by automatic annotation (unreviewed entries).

Sub-pathway: all-trans-phytoene from geranylgeranyl diphosphate
Step 1 of 1: 15-cis-phytoene synthase (EC 2.5.1.32); lycopene beta-cyclase (EC 5.5.1.19). Genes: PSFLO_03301 (A0A5C3EZX2)
  2 (2E,6E,10E)-geranylgeranyl diphosphate = 15-cis-phytoene + 2 diphosphate [RHEA:34475]
  all-trans-lycopene = gamma-carotene [RHEA:32219]
  gamma-carotene = all-trans-beta-carotene [RHEA:32239]
